KDO(2)-lipid A biosynthesis in Anaeromyxobacter dehalogenans 2CP-1

Class: Glycolipid biosynthesis. Proteins placed by automatic annotation (unreviewed entries).

Other members. Genes: acpP (A2cp1_2931, B8JEX2)
